A KEGG organism pathway
Organism: Leucoraja erinaceus (little skate) (Eukaryotes > Animals > other Vertebrates > Cartilaginous fishes)
Genes are placed on KEGG's reference pathway by orthology. The organism may not use every step.

Genes:
* 129700347: eukaryotic translation initiation factor 2 subunit 1 [K03237]
* eif2s2 (129707335): eukaryotic translation initiation factor 2 subunit 2 isoform X1 [K03238]
* eif2b1 (129709239): translation initiation factor eIF-2B subunit alpha [K03239]
* eif2b5 (129703401): translation initiation factor eIF-2B subunit epsilon [K03240]
* eif2b3 (129700861): translation initiation factor eIF-2B subunit gamma [K03241]
* eif2s3 (129702662): eukaryotic translation initiation factor 2 subunit 3 [K03242]
* eif2b4 (129697400): LOW QUALITY PROTEIN: translation initiation factor eIF-2B subunit delta [K03680]
* eif2b2 (129700101): translation initiation factor eIF-2B subunit beta [K03754]
* hspa9 (129701449): stress-70 protein, mitochondrial [K04043]
* hspd1 (129698663): 60 kDa heat shock protein, mitochondrial [K04077; EC 5.6.1.7]
* hsp90ab1 (129697595): heat shock protein HSP 90-beta [K04079]
* 129700542: heat shock protein HSP 90-alpha [K04079]
* 129713924: cyclic AMP-dependent transcription factor ATF-4 [K04374]
* 129693451: serine\/threonine-protein phosphatase PP1-beta catalytic subunit-like [K06269; EC 3.1.3.16]
* 129697622: serine\/threonine-protein phosphatase PP1-beta catalytic subunit [K06269; EC 3.1.3.16]
* ppp1cc (129709421): serine/threonine-protein phosphatase PP1-gamma catalytic subunit A [K06269; EC 3.1.3.16]
* mtor (129711647): serine/threonine-protein kinase mTOR [K07203; EC 2.7.11.1]
* rptor (129708213): regulatory-associated protein of mTOR [K07204]
* chac2 (129699764): putative glutathione-specific gamma-glutamylcyclotransferase 2 isoform X1 [K07232; EC 4.3.2.7]
* mlst8 (129706851): target of rapamycin complex subunit lst8 [K08266]
* ddit4 (129712951): DNA damage-inducible transcript 4 protein [K08270]
* gabarapl2 (129705422): gamma-aminobutyric acid receptor-associated protein-like 2 [K08341]
* lonp1 (129711025): lon protease homolog, mitochondrial [K08675; EC 3.4.21.53]
* eif2ak3 (129702561): LOW QUALITY PROTEIN: eukaryotic translation initiation factor 2-alpha kinase 3 [K08860; EC 2.7.11.1]
* hspa5 (129711858): endoplasmic reticulum chaperone BiP [K09490; EC 5.6.1.10]
* telo2 (129706891): telomere length regulation protein TEL2 homolog isoform X1 [K11137]
* akt1s1 (129713905): proline-rich AKT1 substrate 1 [K16184]
* eif2ak1 (129706932): eukaryotic translation initiation factor 2-alpha kinase 1 isoform X1 [K16194; EC 2.7.11.1]
* eif2ak2 (129696980): interferon-induced, double-stranded RNA-activated protein kinase [K16195; EC 2.7.11.1]
* eif2ak4 (129700512): eIF-2-alpha kinase GCN2 isoform X1 [K16196; EC 2.7.11.1]
* 129713838: protein phosphatase 1 regulatory subunit 15B [K17558]
* trib3 (129707315): tribbles homolog 3 [K19518]
* grb10b (129710367): growth factor receptor-bound protein 10 [K20064]
* deptor (129696576): DEP domain-containing mTOR-interacting protein isoform X1 [K20402]
* 129707502: DEP domain-containing mTOR-interacting protein-like isoform X1 [K20402]
* tti1 (129707402): TELO2-interacting protein 1 homolog [K20403]
* 129709544: coiled-coil-helix-coiled-coil-helix domain-containing protein 2 [K22758]
* oma1 (129700983): metalloendopeptidase OMA1, mitochondrial [K23010; EC 3.4.24.-]

The pathway described above: Integrated stress response (ISR) signaling pathway - Leucoraja erinaceus (little skate)
KEGG pathway leri04156
Class: Cellular Processes > Cell growth and death
